N-acetylneuraminate degradation in Devosia soli

Class: Amino-sugar metabolism. Proteins placed by automatic annotation (unreviewed entries).

Sub-pathway: D-fructose 6-phosphate from N-acetylneuraminate
Step 3 of 5: N-acylglucosamine-6-phosphate 2-epimerase (EC 5.1.3.9). Genes: VW35_01215 (A0A0F5LEX6)
  an N-acyl-D-glucosamine 6-phosphate = an N-acyl-D-mannosamine 6-phosphate [RHEA:23932]
